MapMan bin: RNA processing > organelle machinery > pre-mRNA splicing > plastidial RNA splicing > splicing factor (HPE1)
Species: Triticum turgidum
Database: MapMan bin assignment (PLAZA 5.0)
Identifier: 16.11.4.1.6
Parent bin: RNA processing > organelle machinery > pre-mRNA splicing > plastidial RNA splicing

Genes assigned to this bin (2):
- TRITD7Av1G080310
- TRITD7Bv1G055260
